Organism: Homo sapiens

Components:
TLCD1 (TLC domain-containing protein 1, UniProt Q96CP7)
SLC6A15 (Sodium-dependent neutral amino acid transporter B(0)AT2, UniProt Q9H2J7)

hu.MAP: huMAP3_09611.1
Evidence: machine learning method evidence used in automatic assertion (ECO:0008004)

Complex: Predicted complex SLC6A15-TLCD1
Complex Portal accession: CPX-15433